L-serine biosynthesis in Sphingomonas parva (ex Maeng et al. 2020)

Class: Amino-acid biosynthesis. Proteins placed by automatic annotation (unreviewed entries).

Sub-pathway: L-serine from 3-phospho-D-glycerate
Step 1 of 3: phosphoglycerate dehydrogenase (EC 1.1.1.95); 2-oxoglutarate reductase (EC 1.1.1.399). Genes: E2493_12630 (A0A4Y8ZPU8)
  (2R)-3-phosphoglycerate + NAD(+) = 3-phosphooxypyruvate + NADH + H(+) [RHEA:12641]
  (R)-2-hydroxyglutarate + NAD(+) = 2-oxoglutarate + NADH + H(+) [RHEA:49612]
Step 2 of 3: phosphoserine transaminase (EC 2.6.1.52). Genes: E2493_12635 (A0A4Y8ZRV9)
  O-phospho-L-serine + 2-oxoglutarate = 3-phosphooxypyruvate + L-glutamate [RHEA:14329]
Step 3 of 3: phosphoserine phosphatase (EC 3.1.3.3). Genes: serB (E2493_19050, A0A4Y8ZP88)
  O-phospho-D-serine + H2O = D-serine + phosphate [RHEA:24873]
  O-phospho-L-serine + H2O = L-serine + phosphate [RHEA:21208]
